# Propanoate metabolism - Metarhizium acridum
KEGG pathway maw00640
Organism: Metarhizium acridum (Eukaryotes > Fungi > Ascomycetes > Sordariomycetes)
Derived from the reference map by orthology, which does not show that the pathway is active here.
Class: Metabolism > Carbohydrate metabolism

Malonate semialdehyde pathway, propanoyl-CoA => acetyl-CoA (module M00013, complete in this genome)
1. Propanoyl-CoA <=> Propenoyl-CoA. Propanoyl-CoA + Oxygen <=> Propenoyl-CoA + Hydrogen peroxide (R12356, EC 1.3.3.6). Catalysed by acyl-CoA oxidase: J3458_016478 (19249439).
2. Propenoyl-CoA <=> 3-Hydroxypropionyl-CoA. 3-Hydroxypropionyl-CoA <=> Propenoyl-CoA + H2O (R03045, EC 4.2.1.17, 4.2.1.-). Catalysed by enoyl-CoA hydratase: J3458_007151 (19244942), J3458_019123 (19252149); multifunctional beta-oxidation protein: FOX2_1 (19252384).
3. 3-Hydroxypropionyl-CoA => 3-Hydroxypropanoate. 3-Hydroxypropanoate + CoA <=> 3-Hydroxypropionyl-CoA + H2O (R03158, EC 3.1.2.4). Catalysed by 3-hydroxyisobutyryl-CoA hydrolase: EHD3 (19250280).
4. 3-Hydroxypropanoate <=> 3-Oxopropanoate. 3-Hydroxypropanoate + NAD+ <=> 3-Oxopropanoate + NADH + H+ (R01608, EC 1.1.1.59). Catalysed by 3-hydroxyisobutyrate/3-hydroxypropionate dehydrogenase: J3458_001235 (19245742).
5. 3-Oxopropanoate => Acetyl-CoA. 3-Oxopropanoate + CoA + NAD+ <=> Acetyl-CoA + CO2 + NADH + H+ (R00705, EC 1.2.1.18, 1.2.1.27). Catalysed by malonate-semialdehyde dehydrogenase (acetylating) / methylmalonate-semialdehyde dehydrogenase: ALD6_1 (19248104), ALD6_3 (90962376). Alternatively: 3-Oxopropanoate + CoA + NADP+ <=> Acetyl-CoA + CO2 + NADPH + H+ (R00706, EC 1.2.1.18). Catalysed by malonate-semialdehyde dehydrogenase (acetylating) / methylmalonate-semialdehyde dehydrogenase: ALD6_1, ALD6_3.

Further reactions
Oxaloacetate + Propanoyl-CoA <=> 2-Methylcitrate. 2-Methylcitrate + CoA <=> Propanoyl-CoA + Oxaloacetate + H2O (R00931, EC 2.3.3.5). Catalysed by 2-methylcitrate synthase: CIT3_3 (19251166).
2-Methylcitrate => (Z)-But-2-ene-1,2,3-tricarboxylate. 2-Methylcitrate <=> (Z)-But-2-ene-1,2,3-tricarboxylate + H2O (R04424, EC 4.2.1.79). Catalysed by 2-methylcitrate dehydratase: PDH1_1 (19251887).
(2S,3R)-3-Hydroxybutane-1,2,3-tricarboxylate <=> Succinate. (2S,3R)-3-Hydroxybutane-1,2,3-tricarboxylate <=> Pyruvate + Succinate (R00409, EC 4.1.3.30). Catalysed by isocitrate/methylisocitrate lyase: ICL2_3 (19251167), ICL1_1 (90961953).
Propanoyl-CoA <=> Propionyladenylate. Propionyladenylate + CoA <=> AMP + Propanoyl-CoA (R00926, EC 6.2.1.1, 6.2.1.17). Catalysed by acetyl-CoA synthetase: ACS2 (19250858); propionyl-CoA synthetase: J3458_005653 (19248138).
Propionyladenylate <=> Propanoate. ATP + Propanoate <=> Diphosphate + Propionyladenylate (R01354, EC 6.2.1.1, 6.2.1.17). Catalysed by acetyl-CoA synthetase: ACS2; propionyl-CoA synthetase: J3458_005653.
Thiamin diphosphate + 2-Oxobutanoate => 2-(alpha-Hydroxypropyl)thiamine diphosphate. 2-Oxobutanoate + Thiamin diphosphate <=> 2-(alpha-Hydroxypropyl)thiamine diphosphate + CO2 (R10996, EC 1.2.4.4). Catalysed by 2-oxoisovalerate dehydrogenase E1 component subunit alpha: J3458_000354 (19247701); 2-oxoisovalerate dehydrogenase E1 component subunit beta: J3458_000611 (19247821).
2-(alpha-Hydroxypropyl)thiamine diphosphate + Enzyme N6-(lipoyl)lysine <=> Enzyme N6-(S-propyldihydrolipoyl)lysine + Thiamin diphosphate (R10997, EC 1.2.4.4). Catalysed by 2-oxoisovalerate dehydrogenase E1 component subunit alpha: J3458_000354; 2-oxoisovalerate dehydrogenase E1 component subunit beta: J3458_000611.
Enzyme N6-(S-propyldihydrolipoyl)lysine => Enzyme N6-(dihydrolipoyl)lysine + Propanoyl-CoA. Propanoyl-CoA + Enzyme N6-(dihydrolipoyl)lysine <=> CoA + Enzyme N6-(S-propyldihydrolipoyl)lysine (R10998, EC 2.3.1.168). Catalysed by 2-oxoisovalerate dehydrogenase E2 component (dihydrolipoyl transacylase): J3458_003236 (19251393).
Enzyme N6-(dihydrolipoyl)lysine => Enzyme N6-(lipoyl)lysine. Enzyme N6-(dihydrolipoyl)lysine + NAD+ <=> Enzyme N6-(lipoyl)lysine + NADH + H+ (R07618, EC 1.8.1.4). Catalysed by dihydrolipoyl dehydrogenase: LPD1_2 (19244422), LPD1_1 (90961541).
Propanoate <=> Propanoyl phosphate. ATP + Propanoate <=> ADP + Propanoyl phosphate (R01353, EC 2.7.2.1). Catalysed by acetate kinase: J3458_017275 (19251443).
beta-Alanine <=> 3-Oxopropanoate. beta-Alanine + 2-Oxoglutarate <=> 3-Oxopropanoate + L-Glutamate (R00908, EC 2.6.1.19). Catalysed by 4-aminobutyrate aminotransferase / (S)-3-amino-2-methylpropionate transaminase: UGA1 (19249318).
Acetyl-CoA => Malonyl-CoA. ATP + Acetyl-CoA + HCO3- <=> ADP + Orthophosphate + Malonyl-CoA (R00742, EC 6.4.1.2). Catalysed by acetyl-CoA carboxylase / biotin carboxylase 1: ACC1_1 (19244751).
(S)-Methylmalonate semialdehyde => Propanoyl-CoA. (S)-Methylmalonate semialdehyde + CoA + NAD+ <=> Propanoyl-CoA + CO2 + NADH + H+ (R00935, EC 1.2.1.27). Catalysed by malonate-semialdehyde dehydrogenase (acetylating) / methylmalonate-semialdehyde dehydrogenase: ALD6_1, ALD6_3.
Succinate <=> Succinyl-CoA. GTP + Succinate + CoA <=> GDP + Orthophosphate + Succinyl-CoA (R00432, EC 6.2.1.4). Catalysed by succinyl-CoA synthetase alpha subunit: LSC1_2 (19246288); succinyl-CoA synthetase beta subunit: J3458_014443 (19246799), LSC2_1 (19254059).
2-Hydroxybutanoic acid <=> 2-Oxobutanoate. 2-Hydroxybutanoic acid + NAD+ <=> 2-Oxobutanoate + NADH + H+ (R01000, EC 1.1.1.27). Catalysed by L-lactate dehydrogenase: J3458_021167 (19252268), J3458_021195 (90964207).

Modules complete in this genome
Malonate semialdehyde pathway, propanoyl-CoA => acetyl-CoA (M00013)
